One subsystem of EMBL GEMs Fuerstia marisgermanicae NH11, a genome-scale metabolic model of Fuerstia marisgermanicae NH11: 42 reactions and 23 genes.
The model file names no subsystems; reactions are grouped by the subsystem or pathway that their identifiers have in BiGG, VMH, KEGG or MetaCyc, so a group may be only a fragment of its pathway.

- D-Arabinose 5-phosphate + H2O + Phosphoenolpyruvate -> 3-Deoxy-D-manno-octulosonate 8-phosphate + Phosphate in the cytosol. 3-deoxy -D-manno-octulosonic -acid 8-phosphate synthase (EC 2.5.1.55), encoded by WP_077023645.1.
- H2O + 3-Deoxy-D-manno-octulosonate 8-phosphate -> 3-Deoxy-D-manno-2-octulosonate + Phosphate in the cytosol. 3-deoxy-manno-octulosonate-8-phosphatase (EC 3.1.3.45), no gene assigned.
- CTP + 3-Deoxy-D-manno-2-octulosonate -> CMP-3-deoxy-D-manno-octulosonate + Diphosphate in the cytosol. 3-deoxy-manno-octulosonate cytidylyltransferase (EC 2.7.7.38), encoded by WP_077023847.1.
- CMP-3-deoxy-D-manno-octulosonate + 2,3,2'3'-Tetrakis(beta-hydroxymyristoyl)-D-glucosaminyl-1,6-beta-D-glucosamine 1,4'-bisphosphate -> CMP + H+ + KDO-lipid IV(A) in the cytosol. 3-deoxy-D-manno-octulosonic acid transferase (EC 2.4.99.12), encoded by WP_077023985.1.
- CMP-3-deoxy-D-manno-octulosonate + KDO-lipid IV(A) -> CMP + H+ + KDO(2)-lipid IV(A) in the cytosol. 3-deoxy-D-manno-octulosonic acid transferase (EC 2.4.99.13), encoded by WP_077023985.1.
- CMP-3-deoxy-D-manno-octulosonate + KDO-lipid IV(A) (glucosediaminyl) -> CMP + H+ + KDO(2)-lipid IV(A) (glucosediaminyl) in the cytosol. 3-deoxy-D-manno-octulosonic acid transferase (glucosediaminyl), encoded by WP_077023985.1.
- Dodecanoyl-ACP (n-C12:0ACP) + KDO(2)-lipid IV(A) (glucosediaminyl) -> Acyl carrier protein + KDO(2)-lipid IV(A) with laurate (glucosediaminyl) in the cytosol. Endotoxin Synthesis (lauroyl transferase) (glucosediaminyl), encoded by WP_077024096.1.
- (R)-3-Hydroxytetradecanoyl-[acyl-carrier protein] + UDP-N-acetyl-D-glucosamine <-> Acyl carrier protein + UDP-3-O-(3-hydroxytetradecanoyl)-N-acetylglucosamine in the cytosol. UDP-N-acetylglucosamine acyltransferase (EC 2.3.1.129), encoded by WP_077024104.1 or (WP_077024104.1 and WP_077028228.1).
- (R)-3-Hydroxytetradecanoyl-[acyl-carrier protein] + UDP-2-N-acetylglucose-2,3-diamine <-> Acyl carrier protein + H+ + UDP-3-N-(3-hydroxytetradecanoyl)-2-N-acetylglucosediamine in the cytosol. UDP-2-N-acetylglucose-2,3-diamine acyltransferase, encoded by WP_077024104.1.
- H2O + UDP-3-N-(3-hydroxytetradecanoyl)-2-N-acetylglucosediamine -> Acetate + UDP-3-N-(3-hydroxytetradecanoyl)-glucose-2,3-diamine in the cytosol. UDP-3-N-2-N-acetylglucosediamine deacetylase, no gene assigned.
- (R)-3-Hydroxytetradecanoyl-[acyl-carrier protein] + UDP-3-N-(3-hydroxytetradecanoyl)-glucose-2,3-diamine -> Acyl carrier protein + H+ + UDP-2,3-bis(3-hydroxytetradecanoyl)glucosediamine in the cytosol. UDP-3-N-(3-hydroxymyristoyl)glucosediamine 2-N-acyltransferase, encoded by WP_077023561.1.
- 2,3-Bis(3-hydroxytetradecanoyl)-beta-D-glucosediamine 1-phosphate + UDP-2,3-bis(3-hydroxytetradecanoyl)glucosediamine -> H+ + UDP + Lipid A Disaccharide (glucosediaminyl) in the cytosol. Lipid A disaccaride synthase (glucosediaminyl), encoded by WP_083731962.1.
- ATP + Lipid A Disaccharide (glucosediaminyl) -> ADP + H+ + 2,3,2'3'-Tetrakis(beta-hydroxymyristoyl)-D-glucosaminyl-1,6-beta-D-glucosediaminyl 1,4'-bisphosphate in the cytosol. Tetraacyldisaccharide 4'kinase (glucosediaminyl), encoded by WP_077026199.1.
- CMP-3-deoxy-D-manno-octulosonate + 2,3,2'3'-Tetrakis(beta-hydroxymyristoyl)-D-glucosaminyl-1,6-beta-D-glucosediaminyl 1,4'-bisphosphate -> CMP + H+ + KDO-lipid IV(A) (glucosediaminyl) in the cytosol. 3-deoxy-D-manno-octulosonic acid transferase (glucosediaminyl), encoded by WP_077023985.1.
- H2O + UDP-2,3-bis(3-hydroxytetradecanoyl)glucosediamine -> 2 H+ + UMP + 2,3-Bis(3-hydroxytetradecanoyl)-beta-D-glucosediamine 1-phosphate in the cytosol. UDP-N-2,N-3-di-(3-hydroxyacyl)glucosediamine pyrophosphatase, no gene assigned.
- H2O + UDP-3-O-(3-hydroxytetradecanoyl)-N-acetylglucosamine -> Acetate + UDP-3-O-(3-hydroxytetradecanoyl)-D-glucosamine in the cytosol. UDP-3-O-acetylglucosamine deacetylase (EC 3.5.1.108), encoded by WP_083731948.1.
- (R)-3-Hydroxytetradecanoyl-[acyl-carrier protein] + UDP-3-O-(3-hydroxytetradecanoyl)-D-glucosamine -> Acyl carrier protein + H+ + UDP-2,3-bis(3-hydroxytetradecanoyl)glucosamine in the cytosol. UDP-3-O-(3-hydroxymyristoyl)glucosamine acyltransferase (EC 2.3.1.191), encoded by WP_077023561.1 or WP_077026708.1.
- 2,3-Bis(3-hydroxytetradecanoyl)-beta-D-glucosaminyl 1-phosphate + UDP-2,3-bis(3-hydroxytetradecanoyl)glucosamine -> H+ + Lipid A Disaccharide + UDP in the cytosol. Lipid A disaccaride synthase (EC 2.4.1.182), encoded by WP_083731962.1.
- ATP + Lipid A Disaccharide -> ADP + H+ + 2,3,2'3'-Tetrakis(beta-hydroxymyristoyl)-D-glucosaminyl-1,6-beta-D-glucosamine 1,4'-bisphosphate in the cytosol. Tetraacyldisaccharide 4'kinase (EC 2.7.1.130), encoded by WP_077026199.1.
- H2O + UDP-2,3-bis(3-hydroxytetradecanoyl)glucosamine -> 2 H+ + 2,3-Bis(3-hydroxytetradecanoyl)-beta-D-glucosaminyl 1-phosphate + UMP in the cytosol. UDP-sugar hydrolase (EC 3.6.1.54), no gene assigned.
- Myristoyl-ACP (n-C14:0ACP) + KDO(2)-lipid IV(A) with laurate (glucosediaminyl) -> Acyl carrier protein + KDO(2)-lipid (A) (glucosediaminyl) in the cytosol. Endotoxin Synthesis (myristoyl transferase) (glucosediaminyl), no gene assigned.
- ADP-L-glycero-D-manno-heptose + KDO(2)-lipid (A) (glucosediaminyl) -> ADP + H+ + Heptosyl-kdo2-lipidA (glucosediaminyl) in the cytosol. Heptosyltransferase I (LPS core synthesis) (glucosediaminyl), no gene assigned.
- ADP-L-glycero-D-manno-heptose + Heptosyl-kdo2-lipidA (glucosediaminyl) -> ADP + H+ + Heptosyl-heptosyl-kdo2-lipidA (glucosediaminyl) in the cytosol. Heptosyltransferase II (LPS core synthesis) (glucosediaminyl), no gene assigned.
- UDPglucose + Heptosyl-heptosyl-kdo2-lipidA (glucosediaminyl) -> H+ + UDP + Glucosyl-heptosyl-heptosyl-kdo2-lipidA (glucosediamine) in the cytosol. Glucosyltransferase (LPS core synthesis) (glucosediamine) (glucosyl-(1->4Hep1)-heptosyl-(1->3)-heptosyl-(1->5)-kdo2-lipidA), encoded by WP_099091914.1.
- ADP-L-glycero-D-manno-heptose + Glucosyl-heptosyl-heptosyl-kdo2-lipidA (glucosediamine) -> ADP + H+ + Heptosyl-glucosyl-heptosyl-heptosyl-kdo2-lipidA (glucosediamine) in the cytosol. Heptosyltransferase (LPS core synthesis) (glucosediamine) (heptosyl-(1->3Hep2)-glucosyl-(1->4Hep1)-heptosyl-(1->3)-heptosyl-(1->5)-kdo2-lipidA), no gene assigned.
- ATP [cytosol] + H2O [cytosol] + Heptosyl-glucosyl-heptosyl-heptosyl-kdo2-lipidA (glucosediamine) [cytosol] -> ADP [cytosol] + H+ [cytosol] + Phosphate [cytosol] + Heptosyl-glucosyl-heptosyl-heptosyl-kdo2-lipidA (glucosediamine) [periplasm]. Geobacter metallireucens modelified lipid A transport via ABC system (periplasm), encoded by WP_083731706.1.
- Undecaprenyl phosphate-4-amino-4-deoxy-L-arabinose + Heptosyl-glucosyl-heptosyl-heptosyl-kdo2-lipidA (glucosediamine) -> Undecaprenyl phosphate + 4-Amino-4-deoxy-L-arabinose modified core oligosaccharide lipid A (G. metallireducens, variant 2) in the periplasm. 4-amino-4-deoxy-L-arabinotransferase (LPS lipid A modification, periplasmic face of membrane)), encoded by WP_077022883.1.
- ATP [cytosol] + H2O [cytosol] + 4-Amino-4-deoxy-L-arabinose modified core oligosaccharide lipid A (G. metallireducens, variant 2) [periplasm] -> ADP [cytosol] + H+ [cytosol] + Phosphate [cytosol] + 4-Amino-4-deoxy-L-arabinose modified core oligosaccharide lipid A (G. metallireducens, variant 2) [extracellular space]. G. metallireducens core lipid A transport via ABC system (periplasm to extracellular), no gene assigned.
- Undecaprenyl phosphate [periplasm] -> Undecaprenyl phosphate [cytosol]. Undecaprenyl phosphate transport (cytoplasm to periplasm), no gene assigned.
- Undecaprenyl phosphate + Uridine 5''-diphospho-{beta}-4-deoxy-4-formamido-L-arabinose -> Undecaprenyl phosphate-4-amino-4-formyl-L-arabinose + UDP in the cytosol. Undecaprenyl phosphate-L-Ara4FN transferase, encoded by WP_077026653.1 or WP_083732623.1.
- H2O + Undecaprenyl phosphate-4-amino-4-formyl-L-arabinose -> Formate + Undecaprenyl phosphate-4-amino-4-deoxy-L-arabinose in the cytosol. Undecaprenyl phosphate-L-Ara4FN formylase, no gene assigned.
- Undecaprenyl phosphate-4-amino-4-deoxy-L-arabinose [cytosol] -> Undecaprenyl phosphate-4-amino-4-deoxy-L-arabinose [periplasm]. Transport (cytoplasm to periplasm), no gene assigned.
- Sedoheptulose 7-phosphate -> D-Glycero-D-manno-heptose 7-phosphate in the cytosol. Sedoheptulose 7-phosphate isomerase (EC 5.3.1.28), no gene assigned.
- ATP + D-Glycero-D-manno-heptose 7-phosphate -> ADP + D-Glycero-D-manno-heptose 1,7-bisphosphate + H+ in the cytosol. D-glycero-D-manno-heptose 7-phosphate kinase, encoded by WP_077022544.1.
- D-Glycero-D-manno-heptose 1,7-bisphosphate + H2O -> D-Glycero-D-manno-heptose 1-phosphate + Phosphate in the cytosol. D-glycero-D-manno-heptose 1,7-bisphosphate phosphatase, no gene assigned.
- ATP + D-Glycero-D-manno-heptose 1-phosphate + H+ -> ADP-D-glycero-D-manno-heptose + Diphosphate in the cytosol. D-glycero-D-manno-hepose 1-phosphate adenyltransferase (EC 2.7.7.70), encoded by WP_077022544.1.
- ADP-D-glycero-D-manno-heptose -> ADP-L-glycero-D-manno-heptose in the cytosol. ADP-D-glycero-D-manno-heptose epimerase (EC 5.1.3.20), no gene assigned.
- NAD+ + UDP-N-acetyl-D-glucosamine <-> H+ + NADH + UDP-2-acetamido-2-deoxy-alpha-D-ribo-hexopyranos-3-ulose in the cytosol. UDP-N-acetylglucosamine 3-dehydrogenase, NAD-dependent, encoded by WP_083731949.1.
- L-Glutamate + UDP-2-acetamido-2-deoxy-alpha-D-ribo-hexopyranos-3-ulose <-> 2-Oxoglutarate + UDP-2-N-acetylglucose-2,3-diamine in the cytosol. UDP-2-acetamido-2-deoxy-alpha-D-ribo-hexopyranos-3-ulose 3-aminotransferase, encoded by WP_077025902.1.
- L-Glutamate + UDP-4-keto-pyranose <-> 2-Oxoglutarate + Uridine 5''-diphospho-{beta}-4-deoxy-4-amino-L-arabinose in the cytosol. UDP-4''-ketopentose:UDP-4-amino-4-deoxy-L-arabinose aminotransferase (EC 2.6.1.87), encoded by WP_077027842.1 or WP_077028383.1 or WP_083732103.1.
- 10-Formyltetrahydrofolate + Uridine 5''-diphospho-{beta}-4-deoxy-4-amino-L-arabinose -> H+ + 5,6,7,8-Tetrahydrofolate + Uridine 5''-diphospho-{beta}-4-deoxy-4-formamido-L-arabinose in the cytosol. UDP-L-Ara4N formyltransferase (EC 2.1.2.13), encoded by WP_077026290.1.
- NAD+ + UDP-D-glucuronate -> CO2 + NADH + UDP-4-keto-pyranose in the cytosol. UDP-glucuronate C-4'' decarboxylase (EC 1.1.1.305), encoded by WP_077026290.1.

Genes: WP_077024096.1, WP_099091914.1, WP_083731706.1, WP_077022544.1, WP_077023847.1, WP_077023645.1, WP_077022883.1, WP_083731962.1, WP_077023985.1, WP_077026199.1, WP_077023561.1, WP_077026708.1, WP_083731949.1, WP_077025902.1, WP_077024104.1, WP_077028228.1, WP_077026290.1, WP_077027842.1, WP_077028383.1, WP_083732103.1, WP_083731948.1, WP_077026653.1, WP_083732623.1

Subsystem: Lipopolysaccharide Biosynthesis / Recycling